Organism: Rattus norvegicus (translated from human by orthology)
Evidence: text mining, prediction, high-throughput screens or automatic expansion of pathway diagrams; not curated as such by hand

Text-mined or predicted regulation:
1. Bdnf (Neurotrophic factor BDNF precursor form) acts on [this gene product] [Sparser; PMID 27765467]
2. Tat (Tyrosine aminotransferase) acts on [this gene product] [REACH, Sparser; PMID 20448061]
3. Atf4 (Cyclic AMP-dependent transcription factor ATF-4) induces transcription of [this gene product] [GEREDB; PMID 17434604]
4. Fosb (Protein FosB) induces transcription of [this gene product] [GEREDB; PMID 17434604]
5. Nrf1 induces transcription of [this gene product] [ExTRI; PMID 19144849]
6. Sp4 induces transcription of [this gene product] [ExTRI; PMID 23871830]
7. Transcription factors without a cited paper, each regulates transcription of [this gene product]: A0A0G2JXN7, A0A8I6ADX8, A6HB98, A6HIJ2, A6ILF7, Arnt, Batf, Clock, Ebf1, Mafb, Maff, Nme2, Otx2, Pax8, Pdx1, Pou4f2, Runx3, Sox11 [ReMap, DoRothEA confidence D]; A0A8I5ZMQ8 [ENCODE-proximal, PAZAR, DoRothEA confidence D]; A6IHU9, E2f4, Egr1, Fos, Foxa1, Gata2, Gata3, Hnf4a, Mitf, Prdm14, Tfap2c, Zfp263 [PAZAR, DoRothEA confidence D]; Rad21 [ENCODE-proximal]

Target: A6K4L3
Identifier: A6K4L3